NAD(+) biosynthesis in Eubacterium aggregans

Class: Cofactor biosynthesis. Proteins placed by automatic annotation (unreviewed entries).

Sub-pathway: nicotinate D-ribonucleotide from nicotinate
Step 1 of 1: nicotinate phosphoribosyltransferase (EC 6.3.4.21). Genes: SAMN04515656_10977 (A0A1H4AWX2)
  5-phospho-alpha-D-ribose 1-diphosphate + nicotinate + ATP + H2O = nicotinate beta-D-ribonucleotide + ADP + phosphate + diphosphate [RHEA:36163]

Sub-pathway: deamido-NAD(+) from nicotinate D-ribonucleotide
Step 1 of 1: nicotinate-nucleotide adenylyltransferase (EC 2.7.7.18). Genes: nadD (SAMN04515656_12228, A0A1H4DBY3)
  nicotinate beta-D-ribonucleotide + ATP + H(+) = deamido-NAD(+) + diphosphate [RHEA:22860]

Sub-pathway: NAD(+) from deamido-NAD(+) (L-Gln route)
Step 1 of 1: NAD(+) synthase (glutamine-hydrolyzing) (EC 6.3.5.1). Genes: nadE (SAMN04515656_10875, A0A1H4AI76)
  deamido-NAD(+) + L-glutamine + ATP + H2O = L-glutamate + AMP + diphosphate + NAD(+) + H(+) [RHEA:24384]
